Organism: Ramphastos sulfuratus. Proteins placed by automatic annotation (unreviewed entries).

Sub-pathway: AMP from IMP
Step 1 of 2: adenylosuccinate synthase (EC 6.3.4.4). Genes: Adssl1a (RAMSUL_R07501, A0A852CHJ0), Adss (RAMSUL_R10687, A0A852CTE4)
  IMP + L-aspartate + GTP = N(6)-(1,2-dicarboxyethyl)-AMP + GDP + phosphate + 2 H(+) [RHEA:15753]
Step 2 of 2: adenylosuccinate lyase (EC 4.3.2.2). Genes: Adsl (RAMSUL_R03043, A0A852CTM0)
  N(6)-(1,2-dicarboxyethyl)-AMP = fumarate + AMP [RHEA:16853]
  (2S)-2-[5-amino-1-(5-phospho-beta-D-ribosyl)imidazole-4-carboxamido]succinate = 5-amino-1-(5-phospho-beta-D-ribosyl)imidazole-4-carboxamide + fumarate [RHEA:23920]

Pathway: AMP biosynthesis via de novo pathway (purine metabolism) in Ramphastos sulfuratus.
